# Sulfur metabolism - Thalassospira tepidiphila
KEGG pathway ttb00920
Organism: Thalassospira tepidiphila (Prokaryotes > Bacteria > Alphaproteobacteria > Thalassospira)
Projected from a reference pathway through KEGG orthologs, so not all of it need apply to this organism.
Only part of this genome's gene assignments is listed here.
Class: Metabolism > Energy metabolism

Sulfur is an essential element for life and the metabolism of organic sulfur compounds plays an important role in the global sulfur cycle. Sulfur occurs in various oxidation states ranging from +6 in sulfate to -2 in sulfide (H2S). Sulfate reduction can occur in both an energy consuming assimilatory pathway and an energy producing dissimilatory pathway. The assimilatory pathway, which is found in a wide range of organisms, produces reduced sulfur compounds for the biosynthesis of S-containing amino acids and does not lead to direct excretion of sulfide. In the dissimilatory pathway, which is restricted to obligatory anaerobic bacterial and archaeal lineages, sulfate (or sulfur) is the terminal electron acceptor of the respiratory chain producing large quantities of inorganic sulfide. Both pathways start from the activation of sulfate by reaction with ATP to form adenylyl sulfate (APS). In the assimilatory pathway APS is converted to 3'-phosphoadenylyl sulfate (PAPS) and then reduced to sulfite, and sulfite is further reduced to sulfide by the assimilatory sulfite reductase. In the dissimilatory pathway APS is directly reduced to sulfite, and sulfite is further reduced to sulfide by the dissimilatory sulfite reductase. The capacity for oxidation of sulfur is quite widespread among bacteria and archaea, comprising phototrophs and chemolithoautotrophs. The SOX (sulfur-oxidation) system is a well-known sulfur oxidation pathway and is found in both photosynthetic and non-photosynthetic sulfur-oxidizing bacteria. Green sulfur bacteria and purple sulfur bacteria carry out anoxygenic photosynthesis with reduced sulfur compounds such as sulfide and elemental sulfur, as well as thiosulfate (in some species with the SOX system), as the electron donor for photoautotrophic growth. In some chemolithoautotrophic sulfur oxidizers (such as Thiobacillus denitrificans), it has been suggested that dissimilatory sulfur reduction enzymes operate in the reverse direction, forming a sulfur oxidation pathway from sulfite to APS and then to sulfate.

Dimethylsulfoniopropionate (DMSP) degradation, demethylation pathway, DMSP => methanethiol (module M00990, partly present):
Step 1: S,S-Dimethyl-beta-propiothetin => 3-(Methylthio)propanoate. Reaction R10333.
Step 2: 3-(Methylthio)propanoate => 3-(Methylthio)propanoyl-CoA. Reaction R10820.
Step 3: 3-(Methylthio)propanoyl-CoA => 3-(Methylthio)acryloyl-CoA. 3-(Methylthio)propanoyl-CoA + Acceptor <=> 3-(Methylthio)acryloyl-CoA + Reduced acceptor (R11130, EC 1.3.99.41). Catalysed by 3-(methylsulfanyl)propanoyl-CoA dehydrogenase: MACH01_12160, MACH01_35880.
Step 4: 3-(Methylthio)acryloyl-CoA => Methanethiol + Acetaldehyde. 3-(Methylthio)acryloyl-CoA + 2 H2O <=> Acetaldehyde + Methanethiol + CoA + CO2 (R10936, EC 4.2.1.155). Catalysed by (methylthio)acryloyl-CoA hydratase: fad (MACH01_04440).

Further reactions:
* Sulfate <=> Adenylyl sulfate. ATP + Sulfate <=> Diphosphate + Adenylyl sulfate (R00529, EC 2.7.7.4). Catalysed by sulfate adenylyltransferase subunit 2: cysD (MACH01_11130).
* 3'-Phosphoadenylyl sulfate => Sulfite. Thioredoxin + 3'-Phosphoadenylyl sulfate <=> Thioredoxin disulfide + Sulfite + Adenosine 3',5'-bisphosphate (R02021, EC 1.8.4.8). Catalysed by phosphoadenosine phosphosulfate reductase: cysH (MACH01_06880).
* O-Acetyl-L-serine + Hydrogen sulfide => L-Cysteine. O-Acetyl-L-serine + Hydrogen sulfide <=> L-Cysteine + Acetate (R00897, EC 2.5.1.47). Catalysed by cysteine synthase: cysK2 (MACH01_19920).
* Thiosulfate => Sulfate. Thiosulfate + 5 H2O + 8 Ferricytochrome c <=> 2 Sulfate + 8 Ferrocytochrome c + 10 H+ (R10151). Catalysed by L-cysteine S-thiosulfotransferase: soxA_1 (MACH01_17110); L-cysteine S-thiosulfotransferase: soxX (MACH01_17080); S-sulfosulfanyl-L-cysteine sulfohydrolase: soxB_1 (MACH01_17120); sulfane dehydrogenase subunit SoxC: soxC (MACH01_17130); sulfur-oxidizing protein SoxY: soxY (MACH01_17090); sulfur-oxidizing protein SoxZ: soxZ (MACH01_17100).
* Hydrogen sulfide => Sulfur. Hydrogen sulfide + 2 Ferricytochrome c <=> Sulfur + 2 Ferrocytochrome c + 2 H+ (R09499, EC 1.8.2.3). Catalysed by sulfide dehydrogenase [flavocytochrome c] flavoprotein chain: fccB-2 (MACH01_17160).
* O-Succinyl-L-homoserine + Hydrogen sulfide => Succinate + L-Homocysteine. O-Succinyl-L-homoserine + Hydrogen sulfide <=> L-Homocysteine + Succinate (R01288, EC 2.5.1.48, 2.5.1.-). Catalysed by cystathionine gamma-synthase: MACH01_20340; O-succinylhomoserine sulfhydrylase: metZ (MACH01_01490).
* L-Methionine => S-Methyl-L-methionine. S-Adenosyl-L-methionine + L-Methionine <=> S-Adenosyl-L-homocysteine + S-Methyl-L-methionine (R00649, EC 2.1.1.12). Catalysed by methionine S-methyltransferase: MACH01_39140.
* L-Homoserine => O-Succinyl-L-homoserine. Succinyl-CoA + L-Homoserine <=> CoA + O-Succinyl-L-homoserine (R01777, EC 2.3.1.46). Catalysed by homoserine O-acetyltransferase/O-succinyltransferase: metX (MACH01_32990).

Modules complete in this genome:
* Cysteine biosynthesis, serine => cysteine (M00021)
* Sulfur oxidation, SOX system, thiosulfate => sulfate (M00595)
